Retinol metabolism in Ralstonia solanacearum PSI07
Subsystem of Path2Models BMID000000141629, a genome-scale metabolic model of Ralstonia solanacearum PSI07. It holds 3 reactions and 4 genes.
The model assigns no subsystems; reactions are grouped by the KEGG pathway of their KEGG reaction, so a group may be only a fragment of its pathway. Arrows are two-way because the pipeline did not curate directions.

reaction | equation | compartment | EC | gene rule | PMID
MNXR4592_i: retinol:NAD+ oxidoreductase | H(+) + NADH(2-) + retinal ⇌ all-trans-retinol + NAD(+) | intracellular | 1.1.1.1, 1.1.1.105 | RPSI07_0355 or RPSI07_1540 or RPSI07_2746 | -
MNXR4593_i: retinol: NADP+ oxidoreductase | H(+) + retinal + NADPH ⇌ all-trans-retinol + NADP(+) | intracellular | 1.1.1.-, 1.1.1.105, 1.1.1.300 | RPSI07_0355 or RPSI07_1540 or RPSI07_2746 | -
MNXR6164_i: retinyl-palmitate palmitohydrolase | H2O + all-trans-retinyl palmitate ⇌ H(+) + palmitate + all-trans-retinol | intracellular | 3.1.1.-, 3.1.1.1, 3.1.1.13, 3.1.1.21, 3.1.1.3, 3.1.1.64 | MetaCyc_GJJ9_1665_MONOMER | -